FMN biosynthesis in Corynebacterium glutamicum ATCC 13032

Class: Cofactor biosynthesis. Proteins placed by automatic annotation (unreviewed entries).

Sub-pathway: FMN from riboflavin (ATP route)
Step 1 of 1: riboflavin kinase (EC 2.7.1.26); FAD synthase (EC 2.7.7.2). Genes: Cgl1978 (Q8NP47)
  riboflavin + ATP = FMN + ADP + H(+) [RHEA:14357]
  FMN + ATP + H(+) = FAD + diphosphate [RHEA:17237]
